Purine nucleoside salvage in Chryseobacterium angstadtii

Class: Purine metabolism. Proteins placed by automatic annotation (unreviewed entries).

Other members. Genes: ACM46_20330 (A0A0J7HYY3)
